MapMan bin: Lipid metabolism > lipid degradation > fatty acid degradation > alpha-oxidation
Species: Quercus lobata
Database: MapMan bin assignment (PLAZA 5.0)
Identifier: 5.7.3.4
Parent bin: Lipid metabolism > lipid degradation > fatty acid degradation
Child terms with annotated genes: Lipid metabolism > lipid degradation > fatty acid degradation > alpha-oxidation > alpha dioxygenase (5)

Lipid metabolism > lipid degradation > fatty acid degradation > alpha-oxidation > alpha dioxygenase (5):
- QL02p077442
- QL02p077412
- QL10p027602
- QL02p077621
- LOC115956813 (alpha-dioxygenase 1-like)
